# Protein biosynthesis > organelle machinery > mitochondrial ribosome > large ribosomal subunit proteome > component mtRPL5

Organism: Aquilegia oxysepala
Source: MapMan bin assignment (PLAZA 5.0)

Genes assigned to this bin (1):
- Aqoxy12s038

Identifier: 17.7.1.1.6
Parent bin: Protein biosynthesis > organelle machinery > mitochondrial ribosome > large ribosomal subunit proteome
